# p53 signaling pathway - Echinops telfairi (small Madagascar hedgehog)
KEGG pathway etf04115
Organism: Echinops telfairi (small Madagascar hedgehog) (Eukaryotes > Animals > Mammals > other Eutheria)
Projected from a reference pathway through KEGG orthologs, so not all of it need apply to this organism.
Class: Cellular Processes > Cell growth and death

p53 activation is induced by a number of stress signals, including DNA damage, oxidative stress and activated oncogenes. The p53 protein is employed as a transcriptional activator of p53-regulated genes. This results in three major outputs; cell cycle arrest, cellular senescence or apoptosis. Other p53-regulated gene functions communicate with adjacent cells, repair the damaged DNA or set up positive and negative feedback loops that enhance or attenuate the functions of the p53 protein and integrate these stress responses with other signal transduction pathways.

## Interactions and regulation (reference wiring, genes placed by orthology)
* Key: -> activation, -| inhibition, => induced expression, =| repressed expression, --- binding, -+- dissociation, ..> indirect effect, -/- lost interaction, ... state change.
* ATM -> CHEK2; TP53/101647784 [TP53] (phosphorylation)
* CHEK2 -> TP53/101647784 [TP53] (phosphorylation)
* TP53/101647784 [TP53] -> MDM2
* TP53/101647784 [TP53] => CDKN1A; SFN; RPRM; GADD45B/GADD45G/GADD45A; GTSE1; PIDD1; BAX; PMAIP1; TP53I3/EI24/101648580 [EI24]; SHISA5; PERP; ZMAT3; SIAH1 group (SIAH1, 101657957 [SIAH1], 101638398 [SIAH1], 105979230 [SIAH1], 101649850 [SIAH1], 101660484 [SIAH1], 101641235 [SIAH1]); IGFBP3; SERPINE1; ADGRB1; CD82; THBS1; SERPINB5; DDB2; RRM2/RRM2B; SESN3/SESN1/SESN2; TSC2; STEAP3; MDM2; COP1; RCHY1; CCNG1/CCNG2; PPM1D; TP73; SIVA1; AIFM2; ZNF385A
* SFN -| the complex of CDK1 + CCNB1/CCNB2/101659025 [CCNB1]
* CDKN1A -| the complex of CDK4/CDK6 + CCND1/CCND2/CCND3; the complex of CDK2 + CCNE2/CCNE1
* GADD45B/GADD45G/GADD45A -| the complex of CDK1 + CCNB1/CCNB2/101659025 [CCNB1]
* SIVA1 -| BCL2L1/101659262 [BCL2L1]; BCL2
* BCL2 -| BAX
* BCL2L1/101659262 [BCL2L1] -| BAX
* SIAH1 group ..> 101661288 [CYC]/101650600 [CYC]
* 101661288 [CYC]/101650600 [CYC] -> CASP9
* CASP9 -> CASP3
* IGFBP3 -| IGF1
* ATR -> CHEK1; TP53/101647784 [TP53] (phosphorylation)
* CHEK1 -> TP53/101647784 [TP53] (phosphorylation)
* CASP8 -> CASP3
* 123521593 [CDKN2A] -| MDM2
* BBC3 => TP53/101647784 [TP53]
* BID ..> 101661288 [CYC]/101650600 [CYC]
* APAF1 -> CASP9
* MDM4 -> MDM2
* MDM4 -| TP53/101647784 [TP53]
* PPP1R13L -| TP53/101647784 [TP53]

## Genes
* ATM (101649302): serine-protein kinase ATM [K04728; EC 2.7.11.1]
* CHEK2 (101654360): serine/threonine-protein kinase Chk2 [K06641; EC 2.7.11.1]
* ATR (101647559): serine/threonine-protein kinase ATR [K06640; EC 2.7.11.1]
* CHEK1 (101640005): serine/threonine-protein kinase Chk1 [K02216; EC 2.7.11.1]
* GORAB (101645530): RAB6-interacting golgin isoform X1 [K19748]
* 123521593: cyclin-dependent kinase 4 inhibitor B-like [K06621]
* MDM2 (101658440): E3 ubiquitin-protein ligase Mdm2 isoform X1 [K06643; EC 2.3.2.27]
* MDM4 (101642422): protein Mdm4 isoform X1 [K10127]
* 101647784: LOW QUALITY PROTEIN: cellular tumor antigen p53-like [K04451]
* TP53 (101656530): cellular tumor antigen p53 [K04451]
* PPP1R13L (101648693): relA-associated inhibitor [K27356]
* CDKN1A (101660587): cyclin-dependent kinase inhibitor 1 [K06625]
* CCND1 (101657154): G1/S-specific cyclin-D1 [K04503]
* CCND2 (101657079): G1/S-specific cyclin-D2 [K10151]
* CCND3 (101639447): G1/S-specific cyclin-D3 [K10152]
* CDK4 (101654378): cyclin-dependent kinase 4 [K02089; EC 2.7.11.22]
* CDK6 (101645619): cyclin-dependent kinase 6 [K02091; EC 2.7.11.22]
* CCNE2 (101651720): G1/S-specific cyclin-E2 [K06626]
* CCNE1 (101649401): G1/S-specific cyclin-E1 isoform X1 [K06626]
* CDK2 (101642843): cyclin-dependent kinase 2 isoform X2 [K02206; EC 2.7.11.22]
* SFN (101650855): 14-3-3 protein sigma [K06644]
* RPRM (101660772): protein reprimo [K10128]
* 101659025: LOW QUALITY PROTEIN: G2/mitotic-specific cyclin-B1-like [K05868]
* CCNB1 (101654399): G2/mitotic-specific cyclin-B1 [K05868]
* CCNB2 (101641440): G2/mitotic-specific cyclin-B2 [K21770]
* CDK1 (101649161): cyclin-dependent kinase 1 [K02087; EC 2.7.11.22, 2.7.11.23]
* GADD45B (101650390): growth arrest and DNA damage-inducible protein GADD45 beta [K04402]
* GADD45G (101660000): growth arrest and DNA damage-inducible protein GADD45 gamma [K04402]
* GADD45A (101641486): growth arrest and DNA damage-inducible protein GADD45 alpha [K04402]
* GTSE1 (101661067): G2 and S phase-expressed protein 1 [K10129]
* ZNF385A (101639932): zinc finger protein 385A isoform X1 [K26543]
* PIDD1 (101649262): p53-induced death domain-containing protein 1 isoform X1 [K10130]
* CASP8 (101638051): caspase-8 [K04398; EC 3.4.22.61]
* BID (101659226): BH3-interacting domain death agonist [K04726]
* BAX (101646711): apoptosis regulator BAX [K02159]
* PMAIP1 (101657818): phorbol-12-myristate-13-acetate-induced protein 1 isoform X2 [K10131]
* BBC3 (101659338): bcl-2-binding component 3 [K10132]
* SIVA1 (101642729): apoptosis regulatory protein Siva isoform X1 [K22744]
* BCL2L1 (101644838): bcl-2-like protein 1 isoform X1 [K04570]
* 101659262: bcl-2-like protein 1 [K04570]
* BCL2 (101659722): apoptosis regulator Bcl-2 [K02161]
* TP53I3 (101643969): quinone oxidoreductase PIG3 [K10133; EC 1.6.5.5]
* 101648580: etoposide-induced protein 2.4 homolog [K10134]
* EI24 (101657157): etoposide-induced protein 2.4 homolog [K10134]
* SHISA5 (101639957): protein shisa-5 [K10135]
* PERP (101651562): p53 apoptosis effector related to PMP-22 [K10136]
* ZMAT3 (101641539): zinc finger matrin-type protein 3 [K10137]
* SIAH1 (101639413): E3 ubiquitin-protein ligase SIAH1 [K04506; EC 2.3.2.27]
* 101657957: LOW QUALITY PROTEIN: E3 ubiquitin-protein ligase SIAH1A-like [K04506; EC 2.3.2.27]
* 101638398: E3 ubiquitin-protein ligase SIAH1-like [K04506; EC 2.3.2.27]
* 105979230: LOW QUALITY PROTEIN: E3 ubiquitin-protein ligase SIAH1-like [K04506; EC 2.3.2.27]
* 101649850: E3 ubiquitin-protein ligase SIAH1-like [K04506; EC 2.3.2.27]
* 101660484: E3 ubiquitin-protein ligase SIAH1-like [K04506; EC 2.3.2.27]
* 101641235: E3 ubiquitin-protein ligase SIAH1-like [K04506; EC 2.3.2.27]
* 101661288: cytochrome c [K08738]
* 101650600: cytochrome c [K08738]
* APAF1 (101656765): apoptotic protease-activating factor 1 [K02084]
* CASP9 (101659735): caspase-9 [K04399; EC 3.4.22.62]
* CASP3 (101643856): caspase-3 isoform X1 [K02187; EC 3.4.22.56]
* AIFM2 (101661703): ferroptosis suppressor protein 1 [K22745]
* IGFBP3 (101660698): insulin-like growth factor-binding protein 3 [K10138]
* IGF1 (101644114): insulin-like growth factor I isoform X2 [K05459]
* SERPINE1 (101651774): plasminogen activator inhibitor 1 [K03982]
* ADGRB1 (101640224): adhesion G protein-coupled receptor B1 [K04596]
* CD82 (101655142): CD82 antigen [K06509]
* THBS1 (101656527): thrombospondin-1 isoform X2 [K16857]
* SERPINB5 (101638154): serpin B5 [K10139]
* DDB2 (101659849): DNA damage-binding protein 2 isoform X1 [K10140]
* RRM2 (101642597): ribonucleoside-diphosphate reductase subunit M2 [K10808; EC 1.17.4.1]
* RRM2B (101646624): ribonucleoside-diphosphate reductase subunit M2 B [K10808; EC 1.17.4.1]
* SESN3 (101661525): sestrin-3 [K10141]
* SESN1 (101655528): sestrin-1 [K10141]
* SESN2 (101651465): sestrin-2 [K20394]
* TSC2 (101663717): tuberin isoform X1 [K07207]
* STEAP3 (101664268): metalloreductase STEAP3 isoform X1 [K10142; EC 1.16.1.-]
* COP1 (101663526): E3 ubiquitin-protein ligase COP1 isoform X1 [K10143; EC 2.3.2.27]
* RCHY1 (101639309): RING finger and CHY zinc finger domain-containing protein 1 [K10144; EC 2.3.2.27]
* CCNG1 (101654443): cyclin-G1 [K10145]
* CCNG2 (101643175): cyclin-G2 [K10146]
* PPM1D (101651367): protein phosphatase 1D [K10147; EC 3.1.3.16]
* TP73 (101647737): tumor protein p73 [K10148]

## Related pathways
* Cell cycle; Apoptosis; Cellular senescence
